# Citrate cycle (TCA cycle) - Paenibacillus barcinonensis
KEGG pathway pbac00020
Organism: Paenibacillus barcinonensis (Prokaryotes > Bacteria > Bacilli > Paenibacillus)
Derived from the reference map by orthology, which does not show that the pathway is active here.
Class: Metabolism > Carbohydrate metabolism

The citrate cycle (TCA cycle, Krebs cycle) is an important aerobic pathway for the final steps of the oxidation of carbohydrates and fatty acids. The cycle starts with acetyl-CoA, the activated form of acetate, derived from glycolysis and pyruvate oxidation for carbohydrates and from beta oxidation of fatty acids. The two-carbon acetyl group in acetyl-CoA is transferred to the four-carbon compound of oxaloacetate to form the six-carbon compound of citrate. In a series of reactions two carbons in citrate are oxidized to CO2 and the reaction pathway supplies NADH for use in the oxidative phosphorylation and other metabolic processes. The pathway also supplies important precursor metabolites including 2-oxoglutarate. At the end of the cycle the remaining four-carbon part is transformed back to oxaloacetate. According to the genome sequence data, many organisms seem to lack genes for the full cycle, but contain genes for specific segments.

## Citrate cycle (TCA cycle, Krebs cycle) (module M00009, complete in this genome)
Step 1: Acetyl-CoA + Oxaloacetate <=> Citrate. Citrate + CoA <=> Acetyl-CoA + H2O + Oxaloacetate (R00351, EC 2.3.3.1, 2.3.3.5). Catalysed by citrate synthase: citZ (HUB98_26610).
Step 2: Citrate <=> Isocitrate. Citrate <=> cis-Aconitate + H2O (R01325, EC 4.2.1.3). Catalysed by aconitate hydratase: acnA (HUB98_20630). Then: Isocitrate <=> cis-Aconitate + H2O (R01900, EC 4.2.1.3). Catalysed by aconitate hydratase: acnA. Alternatively: Citrate <=> Isocitrate (R01324, EC 4.2.1.3). Catalysed by aconitate hydratase: acnA.
Step 3: Isocitrate => 2-Oxoglutarate. Isocitrate + NADP+ <=> Oxalosuccinate + NADPH + H+ (R01899, EC 1.1.1.42). Catalysed by isocitrate dehydrogenase: icd (HUB98_26615). Then: Oxalosuccinate <=> 2-Oxoglutarate + CO2 (R00268, EC 1.1.1.42). Catalysed by isocitrate dehydrogenase: icd. Alternatively: Isocitrate + NADP+ <=> 2-Oxoglutarate + CO2 + NADPH + H+ (R00267, EC 1.1.1.42). Catalysed by isocitrate dehydrogenase: icd.
Step 4: 2-Oxoglutarate + Enzyme N6-(lipoyl)lysine => [Dihydrolipoyllysine-residue succinyltransferase] S-succinyldihydrolipoyllysine. 2-Oxoglutarate + Thiamin diphosphate <=> 3-Carboxy-1-hydroxypropyl-ThPP + CO2 (R00621, EC 1.2.4.2). Catalysed by 2-oxoglutarate dehydrogenase E1 component: HUB98_25055. Then: 3-Carboxy-1-hydroxypropyl-ThPP + Enzyme N6-(lipoyl)lysine <=> [Dihydrolipoyllysine-residue succinyltransferase] S-succinyldihydrolipoyllysine + Thiamin diphosphate (R03316, EC 1.2.4.2). Catalysed by 2-oxoglutarate dehydrogenase E1 component: HUB98_25055. Alternatively: 2-Oxoglutarate + Enzyme N6-(lipoyl)lysine <=> [Dihydrolipoyllysine-residue succinyltransferase] S-succinyldihydrolipoyllysine + CO2 (R01700, EC 1.2.4.2). Catalysed by 2-oxoglutarate dehydrogenase E1 component: HUB98_25055.
Step 5: [Dihydrolipoyllysine-residue succinyltransferase] S-succinyldihydrolipoyllysine <=> Succinyl-CoA + Enzyme N6-(dihydrolipoyl)lysine. Succinyl-CoA + Enzyme N6-(dihydrolipoyl)lysine <=> CoA + [Dihydrolipoyllysine-residue succinyltransferase] S-succinyldihydrolipoyllysine (R02570, EC 2.3.1.61). Catalysed by 2-oxoglutarate dehydrogenase E2 component (dihydrolipoamide succinyltransferase): odhB (HUB98_25060).
Step 6: Enzyme N6-(dihydrolipoyl)lysine <=> Enzyme N6-(lipoyl)lysine. Enzyme N6-(dihydrolipoyl)lysine + NAD+ <=> Enzyme N6-(lipoyl)lysine + NADH + H+ (R07618, EC 1.8.1.4). Catalysed by dihydrolipoyl dehydrogenase: lpdA (HUB98_03405), lpdA (HUB98_06715).
Step 7: Succinyl-CoA <=> Succinate. ATP + Succinate + CoA <=> ADP + Orthophosphate + Succinyl-CoA (R00405, EC 6.2.1.5). Catalysed by succinyl-CoA synthetase alpha subunit: sucD (HUB98_27915); succinyl-CoA synthetase beta subunit: sucC (HUB98_27910).
Step 8: Succinate <=> Fumarate. Quinone + Succinate <=> Hydroquinone + Fumarate (R02164, EC 1.3.5.1). Catalysed by succinate dehydrogenase flavoprotein subunit: sdhA (HUB98_11615); succinate dehydrogenase iron-sulfur subunit: sdhB (HUB98_11610); succinate dehydrogenase cytochrome b subunit: HUB98_11620.
Step 9: Fumarate <=> (S)-Malate. (S)-Malate <=> Fumarate + H2O (R01082, EC 4.2.1.2). Catalysed by fumarate hydratase, class II: fumC (HUB98_03030).
Step 10: (S)-Malate => Oxaloacetate. (S)-Malate + NAD+ <=> Oxaloacetate + NADH + H+ (R00342, EC 1.1.1.37). Catalysed by malate dehydrogenase: mdh (HUB98_26620). Alternatively: (S)-Malate + Quinone <=> Oxaloacetate + Hydroquinone (R00361, EC 1.1.5.4). Catalysed by malate dehydrogenase (quinone): HUB98_16480.

## Pyruvate oxidation, pyruvate => acetyl-CoA (module M00307, complete in this genome)
Step 1: Pyruvate + Thiamin diphosphate => 2-(alpha-Hydroxyethyl)thiamine diphosphate. Pyruvate + Thiamin diphosphate <=> 2-(alpha-Hydroxyethyl)thiamine diphosphate + CO2 (R00014, EC 1.2.4.1). Catalysed by pyruvate dehydrogenase E1 component subunit alpha: pdhA (HUB98_03420); pyruvate dehydrogenase E1 component subunit beta: HUB98_03415.
Step 2: 2-(alpha-Hydroxyethyl)thiamine diphosphate + Enzyme N6-(lipoyl)lysine <=> [Dihydrolipoyllysine-residue acetyltransferase] S-acetyldihydrolipoyllysine + Thiamin diphosphate (R03270, EC 1.2.4.1). Catalysed by pyruvate dehydrogenase E1 component subunit alpha: pdhA; pyruvate dehydrogenase E1 component subunit beta: HUB98_03415.
Step 3: [Dihydrolipoyllysine-residue acetyltransferase] S-acetyldihydrolipoyllysine <=> Acetyl-CoA + Enzyme N6-(dihydrolipoyl)lysine. Acetyl-CoA + Enzyme N6-(dihydrolipoyl)lysine <=> CoA + [Dihydrolipoyllysine-residue acetyltransferase] S-acetyldihydrolipoyllysine (R02569, EC 2.3.1.12). Catalysed by pyruvate dehydrogenase E2 component (dihydrolipoyllysine-residue acetyltransferase): HUB98_03410.
* Alternative to steps 1-3: Pyruvate => Acetyl-CoA. Pyruvate + CoA + NAD+ <=> Acetyl-CoA + CO2 + NADH + H+ (R00209, EC 1.2.1.104). Catalysed by pyruvate dehydrogenase E1 component subunit alpha: pdhA; pyruvate dehydrogenase E1 component subunit beta: HUB98_03415; dihydrolipoyl dehydrogenase: lpdA; pyruvate dehydrogenase E2 component (dihydrolipoyllysine-residue acetyltransferase): HUB98_03410. Alternatively: 2 Reduced ferredoxin + Acetyl-CoA + CO2 + 2 H+ <=> 2 Oxidized ferredoxin + Pyruvate + CoA (R01196, EC 1.2.7.1). Catalysed by pyruvate ferredoxin oxidoreductase gamma subunit: HUB98_03905.
Step 4: Enzyme N6-(dihydrolipoyl)lysine <=> Enzyme N6-(lipoyl)lysine. Reaction R07618 (lpdA), as in step 6 of module M00009.

## Modules complete in this genome
* Citrate cycle, first carbon oxidation, oxaloacetate => 2-oxoglutarate (M00010)
* Citrate cycle, second carbon oxidation, 2-oxoglutarate => oxaloacetate (M00011)
* Citrate cycle (TCA cycle, Krebs cycle) (M00009)
* Pyruvate oxidation, pyruvate => acetyl-CoA (M00307)
